ccrgem Chondrus 1.3: photosynthesis light reactions
Organism: Chondrus crispus
4 reactions and 27 genes.

1. photosystem II protein Y (PSII-RXN)
   hν [cytosol] + 2 a plastoquinone [cytosol] + 2 H2O [cytosol] + 4 H+ [extracellular] -> oxygen [cytosol] + 2 a plastoquinol [cytosol] + 4 H+ [cytosol]
   Genes: (CHC_T00008339001_1) or (CHC_T00009123001_1) or (psbL) or (psbK) or (psbA) or (psbD) or (psbX) or (psbJ) or (psbE) or (psbZ) or (psb30) or (psbY) or (psbI)

2. Cytochrome b6-f complex subunit IV (PLASTOQUINOL--PLASTOCYANIN-REDUCTASE-RXN)
   2 H+ [extracellular] + a plastoquinol [cytosol] + 2 an oxidized plastocyanin [cytosol] -> 2 a reduced plastocyanin [cytosol] + 4 H+ [cytosol] + a plastoquinone [cytosol]
   Genes: (petN) or (CHC_T00007954001_1) or (petM) or (petG) or (petD) or (ycf86) or (petL)

3. photosystem I subunit II (RXN-15479)
   an oxidized ferredoxin [iron-sulfur] cluster [extracellular] + a reduced plastocyanin [cytosol] + hν [cytosol] -> an oxidized plastocyanin [cytosol] + a reduced ferredoxin [iron-sulfur] cluster [extracellular]
   Genes: (psaD) or (psaF) or (psaE) or (psaC) or (psaI)

4. Ferredoxin-NADP+ oxidoreductase (1.18.1.2-RXN)
   2 a reduced ferredoxin [iron-sulfur] cluster [extracellular] + NADP+ [cytosol] + H+ [cytosol] -> 2 an oxidized ferredoxin [iron-sulfur] cluster [extracellular] + NADPH [cytosol]
   Genes: (CHC_T00008519001) or (CHC_T00008519001_1)

Genes: CHC_T00008339001_1, CHC_T00009123001_1, psbL, psbK, psbA, psbD, psbX, psbJ, psbE, psbZ, psb30, psbY, psbI, psaD, psaF, psaE, psaC, psaI, petN, CHC_T00007954001_1, petM, petG, petD, ycf86, petL, CHC_T00008519001, CHC_T00008519001_1